One subsystem of EMBL GEMs Aidingimonas halophila DSM 19219, a genome-scale metabolic model of Aidingimonas halophila DSM 19219: 3 reactions and 6 genes.
The model file names no subsystems; reactions are grouped by the subsystem or pathway that their identifiers have in BiGG, VMH, KEGG or MetaCyc, so a group may be only a fragment of its pathway.

reaction | equation | compartment | EC | gene rule | PMID
Glycerol-3-phosphate dehydrogenase (FAD) | FAD + Glycerol 3-phosphate -> Dihydroxyacetone phosphate + FADH2 | cytosol | 1.1.99.5 | WP_092571135.1 or WP_092571504.1 | -
Gamma-hydroxybutyrate dehydrogenase (NADPH) | H+ + NADPH + Succinic semialdehyde <-> Gamma-hydroxybutyrate + NADP+ | cytosol | 1.1.1.-, 1.1.1. | WP_092569384.1 | -
Inositol 2-dehydrogenase | Myo-Inositol + NAD+ -> H+ + NADH + 2-Inosose | cytosol | 1.1.1.18 | WP_092567543.1 or WP_092569136.1 or WP_092569141.1 | -

Genes: WP_092571135.1, WP_092571504.1, WP_092569384.1, WP_092567543.1, WP_092569136.1, WP_092569141.1

Subsystem: Central Metabolism